Organism: Mariprofundus ferrooxydans PV-1. Proteins placed by automatic annotation (unreviewed entries).

Sub-pathway: chorismate from D-erythrose 4-phosphate and phosphoenolpyruvate
Step 1 of 7: 3-deoxy-7-phosphoheptulonate synthase (EC 2.5.1.54). Genes: SPV1_12220 (Q0EVW0)
  D-erythrose 4-phosphate + phosphoenolpyruvate + H2O = 7-phospho-2-dehydro-3-deoxy-D-arabino-heptonate + phosphate [RHEA:14717]
Step 2 of 7: 3-dehydroquinate synthase (EC 4.2.3.4). Genes: aroB (SPV1_11311, Q0F174)
  7-phospho-2-dehydro-3-deoxy-D-arabino-heptonate = 3-dehydroquinate + phosphate [RHEA:21968]
Step 3 of 7: 3-dehydroquinate dehydratase (EC 4.2.1.10). Genes: aroQ (SPV1_03008, Q0EW98)
  3-dehydroquinate = 3-dehydroshikimate + H2O [RHEA:21096]
Step 4 of 7: shikimate dehydrogenase (NADP(+)) (EC 1.1.1.25). Genes: aroE (SPV1_13859, Q0EZN0)
  shikimate + NADP(+) = 3-dehydroshikimate + NADPH + H(+) [RHEA:17737]
Step 5 of 7: shikimate kinase (EC 2.7.1.71). Genes: aroK (SPV1_06899, Q0F0H7)
  shikimate + ATP = 3-phosphoshikimate + ADP + H(+) [RHEA:13121]
Step 6 of 7: 3-phosphoshikimate 1-carboxyvinyltransferase (EC 2.5.1.19). Genes: aroA (SPV1_08646, Q0EYT4)
  3-phosphoshikimate + phosphoenolpyruvate = 5-O-(1-carboxyvinyl)-3-phosphoshikimate + phosphate [RHEA:21256]
Step 7 of 7: chorismate synthase (EC 4.2.3.5). Genes: aroC (SPV1_09483, Q0EZW8)
  5-O-(1-carboxyvinyl)-3-phosphoshikimate = chorismate + phosphate [RHEA:21020]

Pathway: chorismate biosynthesis (metabolic intermediate biosynthesis) in Mariprofundus ferrooxydans PV-1.
